Histidine metabolism - Molossus molossus (Pallas's mastiff bat)
KEGG pathway mmf00340
Organism: Molossus molossus (Pallas's mastiff bat) (Eukaryotes > Animals > Mammals > Chiroptera)
The steps and any description are KEGG's general ones. This genome's genes are matched to them by orthology.
Class: Metabolism > Amino acid metabolism

## Histidine degradation, histidine => N-formiminoglutamate => glutamate (module M00045, complete in this genome)
1) L-Histidine => Urocanate. L-Histidine <=> Urocanate + Ammonia (R01168, EC 4.3.1.3). Catalysed by histidine ammonia-lyase: HAL (118623991).
2) Urocanate => 4-Imidazolone-5-propanoate. 4-Imidazolone-5-propanoate <=> Urocanate + H2O (R02914, EC 4.2.1.49). Catalysed by urocanate hydratase: UROC1 (118618497).
3) 4-Imidazolone-5-propanoate => N-Formimino-L-glutamate. 4-Imidazolone-5-propanoate + H2O <=> N-Formimino-L-glutamate (R02288, EC 3.5.2.7). Catalysed by imidazolonepropionase: AMDHD1 (118623316).
4) N-Formimino-L-glutamate => N-Formyl-L-glutamate. Reaction R02286. No gene is listed for this step.
5) N-Formyl-L-glutamate => L-Glutamate. Reaction R00525. No gene is listed for this step.
* Alternative to steps 4-5: N-Formimino-L-glutamate <=> L-Glutamate. 5-Formiminotetrahydrofolate + L-Glutamate <=> Tetrahydrofolate + N-Formimino-L-glutamate (R02287, EC 2.1.2.5). Catalysed by glutamate formiminotransferase / formiminotetrahydrofolate cyclodeaminase: FTCD (118617592).

## Further reactions
* N(pi)-Methyl-L-histidine => beta-Alanyl-N(pi)-methyl-L-histidine. ATP + N(pi)-Methyl-L-histidine + beta-Alanine <=> ADP + Orthophosphate + beta-Alanyl-N(pi)-methyl-L-histidine (R03286, EC 6.3.2.11). Catalysed by carnosine synthase: CARNS1 (118628350).
* beta-Alanyl-N(pi)-methyl-L-histidine => N(pi)-Methyl-L-histidine. beta-Alanyl-N(pi)-methyl-L-histidine + H2O <=> beta-Alanine + N(pi)-Methyl-L-histidine (R03288, EC 3.4.13.20). Catalysed by beta-Ala-His dipeptidase: CNDP1 (118619295).
* Imidazole-4-acetaldehyde => Imidazole-4-acetate. Imidazole-4-acetaldehyde + NAD+ + H2O <=> Imidazole-4-acetate + NADH + H+ (R04065, EC 1.2.1.3). Catalysed by aldehyde dehydrogenase (NAD+): ALDH2 (118640421), ALDH3A2 (118641261), ALDH1B1 (118630203), ALDH16A1 (118638578); aldehyde dehydrogenase family 9 member A1: ALDH9A1 (118637299); aldehyde dehydrogenase family 7 member A1: ALDH7A1 (118641824).
* N-Formyl-L-aspartate => L-Aspartate. N-Formyl-L-aspartate + H2O <=> Formate + L-Aspartate (R00526, EC 3.5.1.15). Catalysed by aspartoacylase: ASPA (118634594).
* L-Histidine => Carnosine. ATP + L-Histidine + beta-Alanine <=> ADP + Orthophosphate + Carnosine (R01164, EC 6.3.2.11). Catalysed by carnosine synthase: CARNS1.
* Carnosine => L-Histidine. Carnosine + H2O <=> beta-Alanine + L-Histidine (R01166, EC 3.4.13.18, 3.4.13.20). Catalysed by beta-Ala-His dipeptidase: CNDP1; cytosolic nonspecific dipeptidase: CNDP2 (118618814).
* L-Histidine => Histamine. L-Histidine <=> Histamine + CO2 (R01167, EC 4.1.1.22). Catalysed by histidine decarboxylase: HDC (118618840).
* Histamine => Imidazole-4-acetaldehyde. Histamine + Oxygen + H2O <=> Imidazole-4-acetaldehyde + Ammonia + Hydrogen peroxide (R02150, EC 1.4.3.22). Catalysed by diamine oxidase: AOC1 (118620405).
* Histamine => N-Methylhistamine. S-Adenosyl-L-methionine + Histamine <=> S-Adenosyl-L-homocysteine + N-Methylhistamine (R02155, EC 2.1.1.8). Catalysed by histamine N-methyltransferase: HNMT (118625533).
* N-Methylhistamine => Methylimidazole acetaldehyde. N-Methylhistamine + H2O + Oxygen <=> Methylimidazole acetaldehyde + Ammonia + Hydrogen peroxide (R04674, EC 1.4.3.22, 1.4.3.4). Catalysed by monoamine oxidase: 118620895, MAOB (118635850), MAOA (118636146); diamine oxidase: AOC1.
* Methylimidazole acetaldehyde => Methylimidazoleacetic acid. Methylimidazole acetaldehyde + NAD+ + H2O <=> Methylimidazoleacetic acid + NADH + H+ (R04996, EC 1.2.1.5). Catalysed by aldehyde dehydrogenase (NAD(P)+): ALDH3A1 (118641264), ALDH3B1 (118627658), 118628027.
* Carnosine => beta-Alanyl-N(pi)-methyl-L-histidine. S-Adenosyl-L-methionine + Carnosine <=> S-Adenosyl-L-homocysteine + beta-Alanyl-N(pi)-methyl-L-histidine (R02144, EC 2.1.1.22). Catalysed by carnosine N-methyltransferase: CARNMT1 (118629829).

## Modules complete in this genome
* Histidine degradation, histidine => N-formiminoglutamate => glutamate (M00045)
